D-tagatose 6-phosphate degradation in Bhargavaea cecembensis DSE10

Class: Carbohydrate metabolism. Proteins placed by automatic annotation (unreviewed entries).

Sub-pathway: D-glyceraldehyde 3-phosphate and glycerone phosphate from D-tagatose 6-phosphate
Step 1 of 2: tagatose-6-phosphate kinase (EC 2.7.1.144). Genes: pfkB (C772_03203, M7N8G3)
  D-tagatofuranose 6-phosphate + ATP = D-tagatofuranose 1,6-bisphosphate + ADP + H(+) [RHEA:12420]
